Histidine metabolism in Eggerthella lenta AB8n2
Subsystem of AGORA2 Eggerthella lenta AB8n2, a genome-scale metabolic model of Eggerthella lenta AB8n2, version 2.01. It holds 16 reactions and 32 genes.

1. ATP phosphoribosyltransferase, EC 2.4.2.17
   ATP + 5-Phospho-alpha-D-ribose 1-diphosphate => Diphosphate + 1-(5-Phosphoribosyl)-ATP  (cytosol)
   Genes: (Eggerthella_lenta_AB8n2.CDS.2015_CDS or Eggerthella_lenta_AB8n2.CDS.2015) or (unknown gene and (Eggerthella_lenta_AB8n2.CDS.2015 or Eggerthella_lenta_AB8n2.CDS.2015_CDS))

2. phosphoribosyl-ATP pyrophosphatase, EC 3.6.1.31
   Water + 1-(5-Phosphoribosyl)-ATP => proton + Diphosphate + 1-(5-Phosphoribosyl)-AMP  (cytosol)
   Genes: (Eggerthella_lenta_AB8n2.CDS.2023 or Eggerthella_lenta_AB8n2.CDS.2023_CDS) and (Eggerthella_lenta_AB8n2.CDS.1024_CDS or Eggerthella_lenta_AB8n2.CDS.1024)

3. phosphoribosyl-AMP cyclohydrolase, EC 3.5.4.19
   Water + 1-(5-Phosphoribosyl)-AMP => 1-(5-Phosphoribosyl)-5-[(5-phosphoribosylamino)methylideneamino]imidazole-4-carboxamide  (cytosol)
   Genes: (Eggerthella_lenta_AB8n2.CDS.1024 or Eggerthella_lenta_AB8n2.CDS.1024_CDS) and (Eggerthella_lenta_AB8n2.CDS.2023_CDS or Eggerthella_lenta_AB8n2.CDS.2023)

4. 1-(5-phosphoribosyl)-5-[(5-phosphoribosylamino)methylideneamino)imidazole-4-carboxamide isomerase, EC 5.3.1.16
   1-(5-Phosphoribosyl)-5-[(5-phosphoribosylamino)methylideneamino]imidazole-4-carboxamide <=> 5-[(5-phospho-1-deoxyribulos-1-ylamino)methylideneamino]-1-(5-phosphoribosyl)imidazole-4-carboxamide  (cytosol)
   Genes: Eggerthella_lenta_AB8n2.CDS.2021_CDS or Eggerthella_lenta_AB8n2.CDS.2021

5. Imidazole-glycerol-3-phosphate synthase, EC 2.4.2.-
   L-glutamine + 5-[(5-phospho-1-deoxyribulos-1-ylamino)methylideneamino]-1-(5-phosphoribosyl)imidazole-4-carboxamide => 5-Amino-1-(5-Phospho-D-ribosyl)imidazole-4-carboxamide + D-erythro-1-(Imidazol-4-yl)glycerol 3-phosphate + L-glutamate + proton  (cytosol)
   Genes: (Eggerthella_lenta_AB8n2.CDS.2020 or Eggerthella_lenta_AB8n2.CDS.2020_CDS) and (Eggerthella_lenta_AB8n2.CDS.2022_CDS or Eggerthella_lenta_AB8n2.CDS.2022)

6. imidazoleglycerol-phosphate dehydratase, EC 4.2.1.19
   D-erythro-1-(Imidazol-4-yl)glycerol 3-phosphate => Water + 3-(Imidazol-4-yl)-2-oxopropyl phosphate  (cytosol)
   Genes: Eggerthella_lenta_AB8n2.CDS.2019_CDS or Eggerthella_lenta_AB8n2.CDS.2019

7. Histidinol-phosphate aminotransferase (EC 2.6.1.9)
   2-Oxoglutarate + L-Histidinol phosphate <=> L-glutamate + 3-(Imidazol-4-yl)-2-oxopropyl phosphate  (cytosol)
   Genes: (Eggerthella_lenta_AB8n2.CDS.2017_CDS or Eggerthella_lenta_AB8n2.CDS.2017) and unknown gene

8. formimidoylglutamase, EC 3.5.3.8
   N-Formimidoyl-L-glutamate + Water + proton => Formamide + L-glutamate  (cytosol)
   Genes: Eggerthella_lenta_AB8n2.CDS.1011 or Eggerthella_lenta_AB8n2.CDS.1011_CDS

9. histidinol-phosphatase, EC 3.1.3.15
   Water + L-Histidinol phosphate => L-Histidinol + hydrogenphosphate  (cytosol)
   Genes: Eggerthella_lenta_AB8n2.CDS.190_CDS or Eggerthella_lenta_AB8n2.CDS.190

10. histidinol dehydrogenase, EC 1.1.1.23
   Water + L-Histidinol + 2 Nicotinamide adenine dinucleotide => 3 proton + L-histidine + 2 Nicotinamide adenine dinucleotide - reduced  (cytosol)
   Genes: Eggerthella_lenta_AB8n2.CDS.2016_CDS or Eggerthella_lenta_AB8n2.CDS.2016

11. Histidine Decarboxylase, EC 4.1.1.22, 4.1.1.28
   proton + L-histidine => Carbon dioxide + Histamine  (cytosol)
   Genes: Eggerthella_lenta_AB8n2.CDS.1220 or Eggerthella_lenta_AB8n2.CDS.1220_CDS

12. L-histidinol:NAD+ oxidoreductase
   L-Histidinol + Nicotinamide adenine dinucleotide <=> proton + L-Histidinal + Nicotinamide adenine dinucleotide - reduced  (cytosol)
   Genes: (Eggerthella_lenta_AB8n2.CDS.2016_CDS or Eggerthella_lenta_AB8n2.CDS.2016) or (Eggerthella_lenta_AB8n2.CDS.2016_CDS or Eggerthella_lenta_AB8n2.CDS.2016)

13. L-histidinal:NAD+ oxidoreductase
   Water + L-Histidinal + Nicotinamide adenine dinucleotide => 2 proton + L-histidine + Nicotinamide adenine dinucleotide - reduced  (cytosol)
   Genes: (Eggerthella_lenta_AB8n2.CDS.2016_CDS or Eggerthella_lenta_AB8n2.CDS.2016) or (Eggerthella_lenta_AB8n2.CDS.2016 or Eggerthella_lenta_AB8n2.CDS.2016_CDS)

14. Imidazole Acetaldeyde Dehydrogenase, EC 1.2.1.3
   Water + imidazole-4-acetaldehyde + Nicotinamide adenine dinucleotide => 2 proton + imidazol-4-ylacetate + Nicotinamide adenine dinucleotide - reduced  (cytosol)
   Genes: Eggerthella_lenta_AB8n2.CDS.2479 or Eggerthella_lenta_AB8n2.CDS.2479_CDS

15. iad[c] amidohydrolase, EC 3.5.1.4
   Water + Indole-3-acetamide => indole-3-acetate + Ammonium  (cytosol)
   Genes: Eggerthella_lenta_AB8n2.CDS.1725_CDS or Eggerthella_lenta_AB8n2.CDS.1725

16. N-Formyl-L-aspartate amidohydrolase
   Water + N-Formyl-L-aspartate <=> L-aspartate + Formate  (cytosol)
   Genes: Eggerthella_lenta_AB8n2.CDS.2298_CDS or Eggerthella_lenta_AB8n2.CDS.2979 or Eggerthella_lenta_AB8n2.CDS.2979_CDS or Eggerthella_lenta_AB8n2.CDS.2298

Genes: Eggerthella_lenta_AB8n2.CDS.2015_CDS, Eggerthella_lenta_AB8n2.CDS.2015, Eggerthella_lenta_AB8n2.CDS.1011, Eggerthella_lenta_AB8n2.CDS.1011_CDS, Eggerthella_lenta_AB8n2.CDS.1220, Eggerthella_lenta_AB8n2.CDS.1220_CDS, Eggerthella_lenta_AB8n2.CDS.2016_CDS, Eggerthella_lenta_AB8n2.CDS.2016, Eggerthella_lenta_AB8n2.CDS.190_CDS, Eggerthella_lenta_AB8n2.CDS.190, Eggerthella_lenta_AB8n2.CDS.2017_CDS, Eggerthella_lenta_AB8n2.CDS.2017, Eggerthella_lenta_AB8n2.CDS.2020, Eggerthella_lenta_AB8n2.CDS.2020_CDS, Eggerthella_lenta_AB8n2.CDS.2022_CDS, Eggerthella_lenta_AB8n2.CDS.2022, Eggerthella_lenta_AB8n2.CDS.2019_CDS, Eggerthella_lenta_AB8n2.CDS.2019, Eggerthella_lenta_AB8n2.CDS.2479, Eggerthella_lenta_AB8n2.CDS.2479_CDS, Eggerthella_lenta_AB8n2.CDS.1725_CDS, Eggerthella_lenta_AB8n2.CDS.1725, Eggerthella_lenta_AB8n2.CDS.2298_CDS, Eggerthella_lenta_AB8n2.CDS.2979, Eggerthella_lenta_AB8n2.CDS.2979_CDS, Eggerthella_lenta_AB8n2.CDS.2298, Eggerthella_lenta_AB8n2.CDS.1024, Eggerthella_lenta_AB8n2.CDS.1024_CDS, Eggerthella_lenta_AB8n2.CDS.2023_CDS, Eggerthella_lenta_AB8n2.CDS.2023, Eggerthella_lenta_AB8n2.CDS.2021_CDS, Eggerthella_lenta_AB8n2.CDS.2021